# Cell cycle organisation > mitosis and meiosis > meiotic recombination > meiotic crossover > FANCM-MHF DNA remodeling complex > component MHF2

Organism: Dioscorea dumetorum
Source: MapMan bin assignment (PLAZA 5.0)

Genes assigned to this bin (1):
- DDU556G0552

Identifier: 13.3.5.5.4.3
Parent bin: Cell cycle organisation > mitosis and meiosis > meiotic recombination > meiotic crossover > FANCM-MHF DNA remodeling complex
